Lipids in Corynebacterium terpenotabidum Y 11
Subsystem of EMBL GEMs Corynebacterium terpenotabidum Y 11, a genome-scale metabolic model of Corynebacterium terpenotabidum Y 11. It holds 4 reactions and 1 gene.
The model file names no subsystems; reactions are grouped by the subsystem or pathway that their identifiers have in BiGG, VMH, KEGG or MetaCyc, so a group may be only a fragment of its pathway.

1. Acetyl CoA C acyltransferase  decanoyl CoA, EC 2.3.1.16
   Acetyl-CoA + Decanoyl CoA <=> 3-Oxododecanoyl-CoA + CoA  (cytosol)

2. Acetyl CoA C acyltransferase  dodecanoyl CoA
   Acetyl-CoA + Dodecanoyl CoA n C120CoA <=> 3-Oxotetradecanoyl-CoA + CoA  (cytosol)

3. Acyl CoA dehydrogenase  decanoyl CoA, EC 1.1.1, 1.3.99.3
   NAD+ + Decanoyl CoA <=> Trans-Dec-2-enoyl-CoA + H+ + NADH  (cytosol)
   Genes: WP_020441539.1

4. Acyl CoA dehydrogenase  dodecanoyl CoA
   NAD+ + Dodecanoyl CoA n C120CoA <=> H+ + NADH + Trans Dodec 2 enoyl CoA  (cytosol)
   Genes: WP_020441539.1